Organism: Leucobacter komagatae. Proteins placed by automatic annotation (unreviewed entries).

Member: aconitate hydratase (EC 4.2.1.3). Genes: acnA (SD72_05435, A0A0D0IPG0), FB468_0527 (A0A542Y378)
  citrate = D-threo-isocitrate [RHEA:10336]
Member: methylisocitrate lyase (EC 4.1.3.30). Genes: SD72_16110 (A0A0D0HUJ1), FB468_2201 (A0A542Y840)
  (2S,3R)-3-hydroxybutane-1,2,3-tricarboxylate = pyruvate + succinate [RHEA:16809]
Member: 3-isopropylmalate dehydratase (EC 4.2.1.33). Genes: leuC (SD72_08320, A0A0D0H617), leuC (FB468_0858, A0A542Y458)
  (2R,3S)-3-isopropylmalate = (2S)-2-isopropylmalate [RHEA:32287]

Pathway: propanoate degradation (organic acid metabolism) in Leucobacter komagatae.
